Organism: Brevundimonas bullata. Proteins placed by automatic annotation (unreviewed entries).

Sub-pathway: L-cysteine from L-serine
Step 1 of 2: serine O-acetyltransferase (EC 2.3.1.30). Genes: HNP32_003173 (A0A7W7N4A6)
  L-serine + acetyl-CoA = O-acetyl-L-serine + CoA [RHEA:24560]

Pathway: L-cysteine biosynthesis (amino-acid biosynthesis) in Brevundimonas bullata.
